Heme O biosynthesis in Roseovarius aestuarii

Class: Porphyrin-containing compound metabolism. Proteins placed by automatic annotation (unreviewed entries).

Sub-pathway: heme O from protoheme
Step 1 of 1: heme o synthase (EC 2.5.1.141). Genes: ctaB (ROA7745_03178, A0A1X7BUM3)
  heme b + (2E,6E)-farnesyl diphosphate + H2O = Fe(II)-heme o + diphosphate [RHEA:28070]
